MapMan bin: Cellular respiration > oxidative phosphorylation > cytochrome c reductase complex > component QCR9
Species: Populus trichocarpa
Database: MapMan bin assignment (PLAZA 5.0)
Identifier: 2.4.3.8
Parent bin: Cellular respiration > oxidative phosphorylation > cytochrome c reductase complex

Genes assigned to this bin (2):
- LOC7478616 (cytochrome b-c1 complex subunit 9-like)
- LOC18097992 (cytochrome b-c1 complex subunit 9, mitochondrial)
